# C5-Branched dibasic acid metabolism - Paenibacillus dendritiformis
KEGG pathway pdy00660
Organism: Paenibacillus dendritiformis (Prokaryotes > Bacteria > Bacilli > Paenibacillus)
Genes are placed on KEGG's reference pathway by orthology. The organism may not use every step.
Only part of this genome's gene assignments is listed here.
Class: Metabolism > Carbohydrate metabolism

Isoleucine biosynthesis, pyruvate => 2-oxobutanoate (module M00535, partly present):
1. Pyruvate => (R)-2-Methylmalate. Reaction R07399.
2. (R)-2-Methylmalate <=> 2-Methylmaleate. (R)-2-Methylmalate <=> 2-Methylmaleate + H2O (R03896, EC 4.2.1.35). Catalysed by 3-isopropylmalate/(R)-2-methylmalate dehydratase large subunit: leuC (QJQ58_04515); 3-isopropylmalate/(R)-2-methylmalate dehydratase small subunit: leuD (QJQ58_04520).
3. 2-Methylmaleate <=> D-erythro-3-Methylmalate. 2-Methylmaleate + H2O <=> D-erythro-3-Methylmalate (R03898, EC 4.2.1.35). Catalysed by 3-isopropylmalate/(R)-2-methylmalate dehydratase large subunit: leuC; 3-isopropylmalate/(R)-2-methylmalate dehydratase small subunit: leuD.
4. D-erythro-3-Methylmalate <=> 2-Oxobutanoate. 2-Oxobutanoate + CO2 + NADH + H+ <=> D-erythro-3-Methylmalate + NAD+ (R00994, EC 1.1.1.85). Catalysed by 3-isopropylmalate dehydrogenase: leuB (QJQ58_29425).

Further reactions:
  Pyruvate => (S)-2-Acetolactate. (S)-2-Acetolactate + CO2 <=> 2 Pyruvate (R00226, EC 2.2.1.6). Catalysed by acetolactate synthase I/II/III large subunit: QJQ58_17955, QJQ58_25345, ilvB (QJQ58_29210); acetolactate synthase I/III small subunit: ilvN (QJQ58_29215).
  Itaconate <=> Itaconyl-CoA. ATP + Itaconate + CoA <=> ADP + Orthophosphate + Itaconyl-CoA (R02404, EC 6.2.1.5). Catalysed by succinyl-CoA synthetase alpha subunit: sucD (QJQ58_11520); succinyl-CoA synthetase beta subunit: sucC (QJQ58_11525).
